Organism: Cellvibrio japonicus Ueda107. Proteins placed by automatic annotation (unreviewed entries).

Member: methylenetetrahydrofolate reductase (NADH) (EC 1.5.1.54); methylenetetrahydrofolate reductase [NAD(P)H] (EC 1.5.1.20). Genes: metF (CJA_0205, B3PGF0)
  (6S)-5-methyl-5,6,7,8-tetrahydrofolate + NAD(+) = (6R)-5,10-methylene-5,6,7,8-tetrahydrofolate + NADH + H(+) [RHEA:19821]

Pathway: tetrahydrofolate interconversion (one-carbon metabolism) in Cellvibrio japonicus Ueda107.
